MapMan bin: Chromatin organisation > post-translational histone modification > histone lysine methylation > class-V histone methyltransferase (Suvar)
Species: Anthoceros agrestis
Database: MapMan bin assignment (PLAZA 5.0)
Identifier: 12.3.3.6
Parent bin: Chromatin organisation > post-translational histone modification > histone lysine methylation

Genes assigned to this bin (2):
- AagrBONN_evm.TU.Sc2ySwM_228.2687
- AagrBONN_evm.TU.Sc2ySwM_368.772
